Organism: Martelella mediterranea. Proteins placed by automatic annotation (unreviewed entries).

Member: cellulose synthase (UDP-forming) (EC 2.4.1.12). Genes: EDC90_10433 (A0A4R3NMM3)
  [(1->4)-beta-D-glucosyl](n) + UDP-alpha-D-glucose = [(1->4)-beta-D-glucosyl](n+1) + UDP + H(+) [RHEA:19929]
Other members. Genes: EDC90_10434 (A0A4R3NHD0), EDC90_102257 (A0A4R3NLQ8)

Pathway: bacterial cellulose biosynthesis (glycan metabolism) in Martelella mediterranea.
